MapMan bin: Protein translocation > mitochondrion > inner mitochondrion membrane TIM22 insertion system
Species: Micromonas commoda
Database: MapMan bin assignment (PLAZA 5.0)
Identifier: 23.2.4
Parent bin: Protein translocation > mitochondrion
Child terms with annotated genes: Protein translocation > mitochondrion > inner mitochondrion membrane TIM22 insertion system > component Tim22 (1); Protein translocation > mitochondrion > inner mitochondrion membrane TIM22 insertion system > component Tim8 (1); Protein translocation > mitochondrion > inner mitochondrion membrane TIM22 insertion system > component Tim9 (1); Protein translocation > mitochondrion > inner mitochondrion membrane TIM22 insertion system > component Tim10 (1); Protein translocation > mitochondrion > inner mitochondrion membrane TIM22 insertion system > component Tim13 (1)

Protein translocation > mitochondrion > inner mitochondrion membrane TIM22 insertion system > component Tim22 (1):
MCO05G723

Protein translocation > mitochondrion > inner mitochondrion membrane TIM22 insertion system > component Tim8 (1):
- MCO14G257

Protein translocation > mitochondrion > inner mitochondrion membrane TIM22 insertion system > component Tim9 (1):
MCO12G250

Protein translocation > mitochondrion > inner mitochondrion membrane TIM22 insertion system > component Tim10 (1):
MCO07G332

Protein translocation > mitochondrion > inner mitochondrion membrane TIM22 insertion system > component Tim13 (1):
MCO15G174
